Lysosome - Deinococcus grandis
KEGG pathway dga04142
Organism: Deinococcus grandis (Prokaryotes > Bacteria > Deinococcota > Deinococcus)
The steps and any description are KEGG's general ones. This genome's genes are matched to them by orthology.
Class: Cellular Processes > Transport and catabolism

[Genes]
- DEGR_16820: hypothetical protein [K12373; EC 3.2.1.52]
- DEGR_09200: hypothetical protein [K14379; EC 3.1.3.2]
